Organism: Brassica oleracea
Source: MapMan bin assignment (PLAZA 5.0)

Subunit alpha (6):
BolC1t01183H, BolC3t14608H, BolC4t23061H, BolC4t27830H, BolC5t31536H, BolC6t38005H

Subunit beta (5):
BolC3t13747H, BolC3t15327H, BolC4t22230H, BolC4t28645H, BolC9t58187H

Subunit gamma (5):
BolC1t01949H, BolC2t08221H, BolC7t45877H, BolC3t15681H, BolC8t49992H

MapMan bin: Protein translocation > endoplasmic reticulum > co-translational insertion system > Sec61 subcomplex
Identifier: 23.3.1.3
Parent bin: Protein translocation > endoplasmic reticulum > co-translational insertion system
Child terms with annotated genes: Protein translocation > endoplasmic reticulum > co-translational insertion system > Sec61 subcomplex > subunit alpha (6); Protein translocation > endoplasmic reticulum > co-translational insertion system > Sec61 subcomplex > subunit beta (5); Protein translocation > endoplasmic reticulum > co-translational insertion system > Sec61 subcomplex > subunit gamma (5)
